EMBL GEMs Pseudomonas borbori DSM 17834: Alanine and Aspartate Metabolism
Organism: Pseudomonas borbori DSM 17834
10 reactions and 17 genes.
The model file names no subsystems; reactions are grouped by the subsystem or pathway that their identifiers have in BiGG, VMH, KEGG or MetaCyc, so a group may be only a fragment of its pathway.

1. Alanine racemase (ALAR), EC 5.1.1.1
   L-Alanine <-> D-Alanine  (cytosol)
   Genes: WP_090499920.1

2. D-Amino acid dehydrogenase (DAAD), EC 1.4.99.1
   D-Alanine + Flavin adenine dinucleotide oxidized + H2O -> Flavin adenine dinucleotide reduced + Ammonium + Pyruvate  (cytosol)
   Genes: WP_090499187.1 or WP_090499915.1

3. L-alanine transaminase (ALATA_L), EC 2.6.1.2
   2-Oxoglutarate + L-Alanine <-> L-Glutamate + Pyruvate  (cytosol)
   Genes: WP_090497201.1 or WP_090499905.1 or WP_090500588.1 or WP_090502370.1

4. Aspartate transaminase (ASPTA), EC 2.6.1.1
   2-Oxoglutarate + L-Aspartate <-> L-Glutamate + Oxaloacetate  (cytosol)
   Genes: WP_090499153.1 or WP_090501404.1 or WP_090502370.1 or WP_090504312.1

5. E L-alanine-alpha-keto acid aminotransferase (ASPTA6), EC 2.6.1.12
   L-Alanine + Oxaloacetate <-> L-Aspartate + Pyruvate  (cytosol)
   Genes: WP_090502710.1

6. Asparagine synthase (glutamine-hydrolysing) (ASNS1), EC 6.3.5.4
   L-Aspartate + ATP + L-Glutamine + H2O -> AMP + L-Asparagine + L-Glutamate + H+ + Diphosphate  (cytosol)
   Genes: WP_090496827.1 or WP_090505185.1

7. L-asparaginase (ASNN), EC 3.5.1.38
   L-Asparagine + H2O -> L-Aspartate + Ammonium  (cytosol)
   Genes: WP_090501728.1

8. L-aspartate oxidase (ASPO1), EC 1.4.3.2
   L-Aspartate + H2O + O2 -> Hydrogen peroxide + Ammonium + Oxaloacetate  (cytosol)
   Genes: WP_090497892.1

9. L-aspartase (ASPT), EC 4.3.1.1
   L-Aspartate -> Fumarate + Ammonium  (cytosol)
   Genes: WP_090501717.1

10. Aspartate semialdehyde dehydrogenase  irreversible (ASADi), EC 1.2.1.11
   4-Phospho-L-aspartate + H+ + Nicotinamide adenine dinucleotide phosphate - reduced -> L-Aspartate 4-semialdehyde + Nicotinamide adenine dinucleotide phosphate + Phosphate  (cytosol)
   Genes: WP_090500394.1

Genes: WP_090499920.1, WP_090497201.1, WP_090499905.1, WP_090500588.1, WP_090502370.1, WP_090500394.1, WP_090501728.1, WP_090496827.1, WP_090505185.1, WP_090497892.1, WP_090501717.1, WP_090499153.1, WP_090501404.1, WP_090504312.1, WP_090502710.1, WP_090499187.1, WP_090499915.1